Acetyl-CoA biosynthesis in Photobacterium jeanii

Class: Metabolic intermediate biosynthesis. Proteins placed by automatic annotation (unreviewed entries).

Sub-pathway: acetyl-CoA from acetate
Step 1 of 2: acetate kinase (EC 2.7.2.1). Genes: ackA (A3K86_15260, A0A178K8N4), ackA (A3K86_07230, A0A178KN51)
  acetate + ATP = acetyl phosphate + ADP [RHEA:11352]
Step 2 of 2: phosphate acetyltransferase (EC 2.3.1.8). Genes: A3K86_07235 (A0A178KQ43)
  acetyl-CoA + phosphate = acetyl phosphate + CoA [RHEA:19521]
